Pathway: RNA degradation - Cronobacter turicensis
KEGG pathway ctu03018
Organism: Cronobacter turicensis (Prokaryotes > Bacteria > Enterobacteria > Cronobacter)
Genes are placed on KEGG's reference pathway by orthology. The organism may not use every step.
Class: Genetic Information Processing > Folding, sorting and degradation

The correct processing, quality control and turnover of cellular RNA molecules are critical to many aspects in the expression of genetic information. In eukaryotes, two major pathways of mRNA decay exist and both pathways are initiated by poly(A) shortening of the mRNA. In the 5' to 3' pathway, this is followed by decapping which then permits the 5' to 3' exonucleolytic degradation of transcripts. In the 3' to 5' pathway, the exosome, a large multisubunit complex, plays a key role. The exosome exists in archaeal cells, too. In bacteria, endoribonuclease E, a key enzyme involved in RNA decay and processing, organizes a protein complex called degradosome. RNase E or R interacts with the phosphate-dependent exoribonuclease polynucleotide phosphorylase, DEAD-box helicases, and additional factors in the RNA-degrading complex.

[Genes]
* rppH (CTU_33790): RNA pyrophosphohydrolase [K08311; EC 3.6.1.-]
* rne (CTU_16630): Ribonuclease E [K08300; EC 3.1.26.12]
* rhlB (CTU_02170): ATP-dependent RNA helicase rhlB [K03732; EC 5.6.2.7]
* eno (CTU_33400): Enolase [K01689; EC 4.2.1.11]
* pnp (CTU_04140): Polyribonucleotide nucleotidyltransferase [K00962; EC 2.7.7.8]
* rhlE (CTU_13960): Putative ATP-dependent RNA helicase rhlE [K11927; EC 5.6.2.7]
* rnr (CTU_36800): Ribonuclease R [K12573; EC 3.1.13.1]
* deaD (CTU_04160): Cold-shock DEAD box protein A [K05592; EC 5.6.2.7]
* recQ (CTU_02530): ATP-dependent DNA helicase recQ [K03654; EC 5.6.2.4]
* rho (CTU_02190): Transcription termination factor rho [K03628]
* pfkA (CTU_41100): 6-phosphofructokinase [K00850; EC 2.7.1.11]
* dnaK (CTU_06390): Chaperone protein dnaK [K04043]
* groL (CTU_37140): 60 kDa chaperonin [K04077; EC 5.6.1.7]
* hfq (CTU_36880): Protein hfq [K03666]
* ppk (CTU_30840): Polyphosphate kinase [K00937; EC 2.7.4.1]
* pcnB (CTU_07740): Poly(A) polymerase [K00970; EC 2.7.7.19]
